Organism: Durio zibethinus
Source: MapMan bin assignment (PLAZA 5.0)

Exoribonuclease (4):
Duzib177G0567, Duzib106G0860, Duzib128G1716, Duzib248G0941

Exoribonuclease (1):
Duzib147G0840

Nuclear Targeting (NEXT) activation (5):
Duzib192G0483 Duzib170G0417 Duzib177G0627 Duzib235G0774 Duzib147G1304

Degradation (3):
Duzib116G0766, Duzib093G2205, Duzib041G0809

Poly(A) polymerase (1):
Duzib213G0391

SUPERKILLER (SKI) regulation (5):
Duzib041G0071, Duzib150G1015, Duzib168G0370, Duzib168G1011, Duzib170G0956

Regulatory cofactor (1):
Duzib187G0443

Regulatory cofactor (2):
Duzib132G0616, Duzib248G1400

MapMan bin: RNA processing > RNA surveillance > exosome complex > associated co-factor activities
Identifier: 16.4.1.2
Parent bin: RNA processing > RNA surveillance > exosome complex
Child terms with annotated genes: RNA processing > RNA surveillance > exosome complex > associated co-factor activities > exoribonuclease (RRP6L) (4); RNA processing > RNA surveillance > exosome complex > associated co-factor activities > exoribonuclease (Dis3/RRP44) (1); RNA processing > RNA surveillance > exosome complex > associated co-factor activities > Nuclear Exosome Targeting (NEXT) activation complex (5); RNA processing > RNA surveillance > exosome complex > associated co-factor activities > RNA degradation surveillance factor (SOP1) (3); RNA processing > RNA surveillance > exosome complex > associated co-factor activities > poly(A) RNA polymerase (TRF4) (1); RNA processing > RNA surveillance > exosome complex > associated co-factor activities > SUPERKILLER (SKI) regulation complex (5); RNA processing > RNA surveillance > exosome complex > associated co-factor activities > regulatory cofactor (RST1) (1); RNA processing > RNA surveillance > exosome complex > associated co-factor activities > regulatory cofactor (RIPR) (2)
